Solute transport > primary active transport > V-type ATPase complex > membrane V0 subcomplex
Tripterygium wilfordii, MapMan bin assignment (PLAZA 5.0)

Identifier: 24.1.1.1
Parent bin: Solute transport > primary active transport > V-type ATPase complex
Child terms with annotated genes: Solute transport > primary active transport > V-type ATPase complex > membrane V0 subcomplex > subunit a (3); Solute transport > primary active transport > V-type ATPase complex > membrane V0 subcomplex > subunit c (10); Solute transport > primary active transport > V-type ATPase complex > membrane V0 subcomplex > subunit d (3); Solute transport > primary active transport > V-type ATPase complex > membrane V0 subcomplex > subunit e (3)

Solute transport > primary active transport > V-type ATPase complex > membrane V0 subcomplex > subunit a (3):
TWI31G1042, TWI56G0013, TWI31G0959

Solute transport > primary active transport > V-type ATPase complex > membrane V0 subcomplex > subunit c (10):
- TWI12G0697
- TWI31G1071
- TWI32G0730
- TWI34G0357
- TWI36G1151
- TWI56G0372
- TWI63G0930
- TWI73G0056
- TWI75G1167
- TWI79G0623

Solute transport > primary active transport > V-type ATPase complex > membrane V0 subcomplex > subunit d (3):
TWI32G0692 TWI32G1350 TWI60G1096

Solute transport > primary active transport > V-type ATPase complex > membrane V0 subcomplex > subunit e (3):
TWI38G1361, TWI39G1192, TWI38G0624
